A KEGG organism pathway
Organism: Niastella koreensis (Prokaryotes > Bacteria > Bacteroidota > Niastella)
Projected from a reference pathway through KEGG orthologs, so not all of it need apply to this organism.

Reactions:
* Chloroacetaldehyde => Chloroacetic acid. Chloroacetaldehyde + NAD+ + H2O <=> Chloroacetic acid + NADH + H+ (R05286, EC 1.2.1.3). Catalysed by aldehyde dehydrogenase (NAD+): Niako_6612.
* trans-3-Chloro-2-propene-1-ol => trans-3-Chloroallyl aldehyde. trans-3-Chloro-2-propene-1-ol + NAD+ <=> trans-3-Chloroallyl aldehyde + NADH + H+ (R05233, EC 1.1.1.1). Catalysed by alcohol dehydrogenase, propanol-preferring: Niako_2293.
* trans-3-Chloroallyl aldehyde => trans-3-Chloroacrylic acid. trans-3-Chloroallyl aldehyde + H2O <=> trans-3-Chloroacrylic acid + 2 H+ (R05237, EC 1.2.1.3). Catalysed by aldehyde dehydrogenase (NAD+): Niako_6612.
* cis-3-Chloro-2-propene-1-ol => cis-3-Chloroallyl aldehyde. cis-3-Chloro-2-propene-1-ol + NAD+ <=> cis-3-Chloroallyl aldehyde + NADH + H+ (R05234, EC 1.1.1.1). Catalysed by alcohol dehydrogenase, propanol-preferring: Niako_2293.
* cis-3-Chloroallyl aldehyde => cis-3-Chloroacrylic acid. cis-3-Chloroallyl aldehyde + H2O <=> cis-3-Chloroacrylic acid + 2 H+ (R05238, EC 1.2.1.3). Catalysed by aldehyde dehydrogenase (NAD+): Niako_6612.

Name of this pathway: Chloroalkane and chloroalkene degradation - Niastella koreensis
KEGG pathway nko00625
Class: Metabolism > Xenobiotics biodegradation and metabolism
